Nucleotide-sugar metabolism in Vagococcus fluvialis

Class: Carbohydrate metabolism. Proteins placed by automatic annotation (unreviewed entries).

Member: UTP--glucose-1-phosphate uridylyltransferase (EC 2.7.7.9). Genes: CBF32_06330 (A0A369B1L9)
  alpha-D-glucose 1-phosphate + UTP + H(+) = UDP-alpha-D-glucose + diphosphate [RHEA:19889]
